Organism: Gloeothece verrucosa PCC 7822. Proteins placed by automatic annotation (unreviewed entries).

Other members. Genes: Cyan7822_1378 (E0UIR8)

Pathway: protein glycosylation (protein modification) in Gloeothece verrucosa PCC 7822.
